Pathway: Quorum sensing - Mycoplasma tauri
KEGG pathway mtau02024
Organism: Mycoplasma tauri (Prokaryotes > Bacteria > Mycoplasmatota > Mycoplasma)
Projected from a reference pathway through KEGG orthologs, so not all of it need apply to this organism.
Only part of this genome's gene assignments is listed here.
Class: Cellular Processes > Cellular community - prokaryotes

Genes
- secA (JS510_01830): preprotein translocase subunit SecA [K03070; EC 7.4.2.8]
- secE (JS510_00175): preprotein translocase subunit SecE [K03073]
- secG (JS510_02205): preprotein translocase subunit SecG [K03075]
- secY (JS510_01055): preprotein translocase subunit SecY [K03076]
- ffh (JS510_02595): signal recognition particle subunit SRP54 [K03106; EC 3.6.5.4]
- ftsY (JS510_01335): fused signal recognition particle receptor [K03110]
- yidC (JS510_00085): YidC/Oxa1 family membrane protein insertase [K03217]
